MapMan bin: RNA biosynthesis > transcriptional regulation > NIN-like  transcription factor superfamily > transcription factor (RKD)
Species: Lolium perenne
Database: MapMan bin assignment (PLAZA 5.0)
Identifier: 15.5.6.1
Parent bin: RNA biosynthesis > transcriptional regulation > NIN-like  transcription factor superfamily

Genes assigned to this bin (5):
V3.Lp_chr2_0G19280, V3.Lp_chr2_0G19324, V3.Lp_chr3_0G10330, V3.Lp_chr3_0G12358, V3.Lp_chr6_0G15864
